Fatty acid beta-oxidation in Kitasatospora atroaurantiaca

Class: Lipid metabolism. Proteins placed by automatic annotation (unreviewed entries).

Member: 3-hydroxyacyl-CoA dehydrogenase (EC 1.1.1.35). Genes: FB465_1333 (A0A561EL52), FB465_5150 (A0A561EWL9)
  a (3S)-3-hydroxyacyl-CoA + NAD(+) = a 3-oxoacyl-CoA + NADH + H(+) [RHEA:22432]
